L-tyrosine biosynthesis in Aspergillus alliaceus

Class: Amino-acid biosynthesis. Proteins placed by automatic annotation (unreviewed entries).

Sub-pathway: (4-hydroxyphenyl)pyruvate from prephenate (NADP(+) route)
Step 1 of 1: prephenate dehydrogenase (NADP(+)) (EC 1.3.1.13). Genes: TYR1 (ETB97_002837, A0A8H6E5Z6)
  prephenate + NADP(+) = 3-(4-hydroxyphenyl)pyruvate + CO2 + NADPH [RHEA:21640]
